Pathway: Teichoic acid biosynthesis - Halobacteriovorax sp. BALOs_7
KEGG pathway hax00552
Organism: Halobacteriovorax sp. BALOs_7 (Prokaryotes > Bacteria > Bdellovibrionota > Halobacteriovorax)
The steps and any description are KEGG's general ones. This genome's genes are matched to them by orthology.
Class: Metabolism > Glycan biosynthesis and metabolism

Reactions:
* di-trans,poly-cis-Undecaprenyl diphosphate => di-trans,poly-cis-Undecaprenyl phosphate. di-trans,poly-cis-Undecaprenyl diphosphate + H2O <=> di-trans,poly-cis-Undecaprenyl phosphate + Orthophosphate (R05627, EC 3.6.1.27). Catalysed by undecaprenyl-diphosphatase: BALOs_1698.
* UDP-N-acetyl-D-glucosamine + di-trans,poly-cis-Undecaprenyl phosphate => N-Acetyl-alpha-D-glucosaminyl-diphospho-ditrans,octacis-undecaprenol. UDP-N-acetyl-D-glucosamine + di-trans,poly-cis-Undecaprenyl phosphate <=> N-Acetyl-alpha-D-glucosaminyl-diphospho-ditrans,octacis-undecaprenol + UMP (R12859, EC 2.7.8.33). Catalysed by UDP-GlcNAc:undecaprenyl-phosphate/decaprenyl-phosphate GlcNAc-1-phosphate transferase: BALOs_0030.
